# Lipid metabolism > lipid degradation > fatty acid degradation > core beta-oxidation > acyl CoA oxidase (ACX)

Organism: Tarenaya hassleriana
Source: MapMan bin assignment (PLAZA 5.0)

Genes assigned to this bin (3):
- THA.LOC104799116
- THA.LOC104800850
- THA.LOC104805957

Identifier: 5.7.3.2.1
Parent bin: Lipid metabolism > lipid degradation > fatty acid degradation > core beta-oxidation
